molybdenum cofactor biosynthesis in Aliivibrio sp.
Subsystem of Aliivibrio_sp__A10_bc56__testmultiplegenomes_RAST_fbamodel_SEED_model (TheMEMOLab/SalmonMicrobialGenomeAtlas_SMGA), a genome-scale metabolic model of Aliivibrio sp.. It holds 6 reactions and 7 genes.
The model file names no subsystems; reactions are grouped by the subsystem or pathway that their identifiers have in BiGG, VMH, KEGG or MetaCyc, so a group may be only a fragment of its pathway.

1. adenylyltransferase and sulfurtransferase MOCS3 (rxn21729_c0), EC 2.7.7.80
   PPi + Carboxyadenylated-MPT-synthases => ATP + MPT Synthases  (cytosol_0)
   Genes: Aliivibrio_sp._A10_bc56__testmultiplegenomes.RAST.CDS.95

2. thiocarboxylated molybdopterin synthase cyclic pyranopterin monophosphate sulfurtransferase (rxn24830_c0), EC 2.8.1.12
   Molybdopterin + 2 MPT Synthases => H2O + 8-amino-2,12,12-trihydroxy-4,4a,5a,6,9,10,11,11a,12,12a-decahydro-[1,3,2]dioxaphosphinino[4',5':5,6]pyrano[3,2-g]pteridine 2-oxide + 2 Thiocarboxylated-MPT-synthases  (cytosol_0)
   Genes: Aliivibrio_sp._A10_bc56__testmultiplegenomes.RAST.CDS.2032

3. rxn45996_c0, EC 4.6.1.17
   H2O + (8S)-3',8-cyclo-7,8-dihydroguanosine 5'-triphosphate <=> PPi + 8-amino-2,12,12-trihydroxy-4,4a,5a,6,9,10,11,11a,12,12a-decahydro-[1,3,2]dioxaphosphinino[4',5':5,6]pyrano[3,2-g]pteridine 2-oxide  (cytosol_0)
   Genes: Aliivibrio_sp._A10_bc56__testmultiplegenomes.RAST.CDS.2030

4. rxn45425_c0, EC 4.1.99.22
   S-Adenosyl-L-methionine + GTP + A(H2) <=> L-Methionine + H+ + 5'-Deoxyadenosine + an oxidized electron carrier + (8S)-3',8-cyclo-7,8-dihydroguanosine 5'-triphosphate  (cytosol_0)
   Genes: Aliivibrio_sp._A10_bc56__testmultiplegenomes.RAST.CDS.2029

5. ATP:molybdopterin adenylyltransferase (rxn16574_c0), EC 2.7.7.75
   ATP + Molybdopterin <=> PPi + 5'-O-{[({[(5aR,8R,9aR)-2-amino-4-oxo-6-sulfanyl-7-sulfido-3,5,5a,8,9a,10-hexahydro-4H-pyrano[3,2-g]pteridin-8-yl]methoxy}phosphinato)oxy]phosphinato}adenosine  (cytosol_0)
   Genes: Aliivibrio_sp._A10_bc56__testmultiplegenomes.RAST.CDS.3246

6. adenylyl molybdopterin molybdate molybdate transferase AMP forming (rxn16583_c0), EC 2.10.1.1
   H+ + Molybdate + 5'-O-{[({[(5aR,8R,9aR)-2-amino-4-oxo-6-sulfanyl-7-sulfido-3,5,5a,8,9a,10-hexahydro-4H-pyrano[3,2-g]pteridin-8-yl]methoxy}phosphinato)oxy]phosphinato}adenosine => H2O + AMP + Mo-molybdopterin  (cytosol_0)
   Genes: Aliivibrio_sp._A10_bc56__testmultiplegenomes.RAST.CDS.94 or Aliivibrio_sp._A10_bc56__testmultiplegenomes.RAST.CDS.2559